One subsystem of AGORA2 Lachnospiraceae nov ERR2221389, a genome-scale metabolic model of Lachnospiraceae nov ERR2221389, version 2.01: 118 reactions and 217 genes (part 1 of 2).
Reactions are grouped by the subsystem they have in other AGORA2 strains.

- meso-2,6-Diaminoheptanedioate [extracellular] + proton [extracellular] <=> meso-2,6-Diaminoheptanedioate [cytoplasm] + proton [cytoplasm]. meso-2,6-Diaminoheptanedioate transport via proton symport, reversible, no gene assigned.
- 4-hydroxybenzoate [extracellular] + proton [extracellular] <=> 4-hydroxybenzoate [cytoplasm] + proton [cytoplasm]. 4-Hydroxybenzoate transport via proton symport, no gene assigned.
- Acetoacetate [extracellular] + proton [extracellular] <=> Acetoacetate [cytoplasm] + proton [cytoplasm]. Acetoacetate Transport via Proton Symport, encoded by ERR2221389.contigs.RAST.CDS.3936.
- N-acetyl-D-glucosamine [extracellular] + Phosphoenolpyruvate [cytoplasm] => N-acetyl-D-glucosamine 6-phosphate(2-) [cytoplasm] + Pyruvate [cytoplasm]. N-Acetyl-D-glucosamine transport via PEP:Pyr PTS (EC 2.7.1.69), encoded by ERR2221389.contigs.RAST.CDS.2798 and unknown genes.
- Acetate [extracellular] <=> Acetate [cytoplasm]. acetate transporter, no gene assigned.
- L-alanyl-L-aspartate [extracellular] + ATP [cytoplasm] + Water [cytoplasm] => ADP [cytoplasm] + L-alanyl-L-aspartate [cytoplasm] + proton [cytoplasm] + hydrogenphosphate [cytoplasm]. L-alanyl-L-aspartate transport via ABC system, encoded by ERR2221389.contigs.RAST.CDS.2281 or ERR2221389.contigs.RAST.CDS.3120 or ERR2221389.contigs.RAST.CDS.4598 or ERR2221389.contigs.RAST.CDS.813 or ERR2221389.contigs.RAST.CDS.1676 or ERR2221389.contigs.RAST.CDS.3323 or ERR2221389.contigs.RAST.CDS.5074 or ERR2221389.contigs.RAST.CDS.4661 or ERR2221389.contigs.RAST.CDS.4401 or ERR2221389.contigs.RAST.CDS.446 or ERR2221389.contigs.RAST.CDS.3661 or ERR2221389.contigs.RAST.CDS.4619 or ERR2221389.contigs.RAST.CDS.3118 or ERR2221389.contigs.RAST.CDS.5076 or ERR2221389.contigs.RAST.CDS.4597 or ERR2221389.contigs.RAST.CDS.3322 or ERR2221389.contigs.RAST.CDS.2565 or ERR2221389.contigs.RAST.CDS.3660 or ERR2221389.contigs.RAST.CDS.4660 or ERR2221389.contigs.RAST.CDS.2280 or ERR2221389.contigs.RAST.CDS.447 or ERR2221389.contigs.RAST.CDS.5075 or ERR2221389.contigs.RAST.CDS.812 or ERR2221389.contigs.RAST.CDS.3119 or ERR2221389.contigs.RAST.CDS.4400 or ERR2221389.contigs.RAST.CDS.451 or ERR2221389.contigs.RAST.CDS.5537 or ERR2221389.contigs.RAST.CDS.1673 or ERR2221389.contigs.RAST.CDS.5078 or ERR2221389.contigs.RAST.CDS.2568 or ERR2221389.contigs.RAST.CDS.3297 or ERR2221389.contigs.RAST.CDS.4397 or ERR2221389.contigs.RAST.CDS.963 or ERR2221389.contigs.RAST.CDS.4616 or ERR2221389.contigs.RAST.CDS.3116 or ERR2221389.contigs.RAST.CDS.809.
- L-alanyl-L-glutamine [extracellular] + ATP [cytoplasm] + Water [cytoplasm] => ADP [cytoplasm] + L-alanyl-L-glutamine [cytoplasm] + proton [cytoplasm] + hydrogenphosphate [cytoplasm]. L-alanyl-L-glutamine transport via ABC system, encoded by ERR2221389.contigs.RAST.CDS.4598 or ERR2221389.contigs.RAST.CDS.3120 or ERR2221389.contigs.RAST.CDS.2281 or ERR2221389.contigs.RAST.CDS.1676 or ERR2221389.contigs.RAST.CDS.813 or ERR2221389.contigs.RAST.CDS.3323 or ERR2221389.contigs.RAST.CDS.5074 or ERR2221389.contigs.RAST.CDS.4661 or ERR2221389.contigs.RAST.CDS.4401 or ERR2221389.contigs.RAST.CDS.4619 or ERR2221389.contigs.RAST.CDS.3661 or ERR2221389.contigs.RAST.CDS.446 or ERR2221389.contigs.RAST.CDS.5076 or ERR2221389.contigs.RAST.CDS.3118 or ERR2221389.contigs.RAST.CDS.812 or ERR2221389.contigs.RAST.CDS.3119 or ERR2221389.contigs.RAST.CDS.4400 or ERR2221389.contigs.RAST.CDS.4597 or ERR2221389.contigs.RAST.CDS.3322 or ERR2221389.contigs.RAST.CDS.2565 or ERR2221389.contigs.RAST.CDS.3660 or ERR2221389.contigs.RAST.CDS.447 or ERR2221389.contigs.RAST.CDS.4660 or ERR2221389.contigs.RAST.CDS.2280 or ERR2221389.contigs.RAST.CDS.5075 or ERR2221389.contigs.RAST.CDS.451 or ERR2221389.contigs.RAST.CDS.5537 or ERR2221389.contigs.RAST.CDS.1673 or ERR2221389.contigs.RAST.CDS.809 or ERR2221389.contigs.RAST.CDS.3116 or ERR2221389.contigs.RAST.CDS.4616 or ERR2221389.contigs.RAST.CDS.963 or ERR2221389.contigs.RAST.CDS.4397 or ERR2221389.contigs.RAST.CDS.3297 or ERR2221389.contigs.RAST.CDS.2568 or ERR2221389.contigs.RAST.CDS.5078.
- L-alanyl-L-glutamate [extracellular] + ATP [cytoplasm] + Water [cytoplasm] => ADP [cytoplasm] + L-alanyl-L-glutamate [cytoplasm] + proton [cytoplasm] + hydrogenphosphate [cytoplasm]. L-alanyl-L-glutamate transport via ABC system, encoded by ERR2221389.contigs.RAST.CDS.3661 or ERR2221389.contigs.RAST.CDS.4619 or ERR2221389.contigs.RAST.CDS.446 or ERR2221389.contigs.RAST.CDS.5074 or ERR2221389.contigs.RAST.CDS.4661 or ERR2221389.contigs.RAST.CDS.4401 or ERR2221389.contigs.RAST.CDS.3323 or ERR2221389.contigs.RAST.CDS.1676 or ERR2221389.contigs.RAST.CDS.813 or ERR2221389.contigs.RAST.CDS.4598 or ERR2221389.contigs.RAST.CDS.2281 or ERR2221389.contigs.RAST.CDS.3120 or ERR2221389.contigs.RAST.CDS.5076 or ERR2221389.contigs.RAST.CDS.3118 or ERR2221389.contigs.RAST.CDS.3660 or ERR2221389.contigs.RAST.CDS.447 or ERR2221389.contigs.RAST.CDS.4660 or ERR2221389.contigs.RAST.CDS.2280 or ERR2221389.contigs.RAST.CDS.5075 or ERR2221389.contigs.RAST.CDS.4597 or ERR2221389.contigs.RAST.CDS.3322 or ERR2221389.contigs.RAST.CDS.2565 or ERR2221389.contigs.RAST.CDS.3119 or ERR2221389.contigs.RAST.CDS.4400 or ERR2221389.contigs.RAST.CDS.812 or ERR2221389.contigs.RAST.CDS.451 or ERR2221389.contigs.RAST.CDS.5537 or ERR2221389.contigs.RAST.CDS.1673 or ERR2221389.contigs.RAST.CDS.2568 or ERR2221389.contigs.RAST.CDS.3297 or ERR2221389.contigs.RAST.CDS.5078 or ERR2221389.contigs.RAST.CDS.4616 or ERR2221389.contigs.RAST.CDS.3116 or ERR2221389.contigs.RAST.CDS.809 or ERR2221389.contigs.RAST.CDS.4397 or ERR2221389.contigs.RAST.CDS.963.
- L-alanylglycine [extracellular] + ATP [cytoplasm] + Water [cytoplasm] => ADP [cytoplasm] + L-alanylglycine [cytoplasm] + proton [cytoplasm] + hydrogenphosphate [cytoplasm]. L-alanylglycine transport via ABC system, encoded by ERR2221389.contigs.RAST.CDS.2281 or ERR2221389.contigs.RAST.CDS.3120 or ERR2221389.contigs.RAST.CDS.4598 or ERR2221389.contigs.RAST.CDS.813 or ERR2221389.contigs.RAST.CDS.1676 or ERR2221389.contigs.RAST.CDS.3323 or ERR2221389.contigs.RAST.CDS.5074 or ERR2221389.contigs.RAST.CDS.4661 or ERR2221389.contigs.RAST.CDS.4401 or ERR2221389.contigs.RAST.CDS.446 or ERR2221389.contigs.RAST.CDS.4619 or ERR2221389.contigs.RAST.CDS.3661 or ERR2221389.contigs.RAST.CDS.3118 or ERR2221389.contigs.RAST.CDS.5076 or ERR2221389.contigs.RAST.CDS.4597 or ERR2221389.contigs.RAST.CDS.3322 or ERR2221389.contigs.RAST.CDS.2565 or ERR2221389.contigs.RAST.CDS.3660 or ERR2221389.contigs.RAST.CDS.4660 or ERR2221389.contigs.RAST.CDS.2280 or ERR2221389.contigs.RAST.CDS.447 or ERR2221389.contigs.RAST.CDS.5075 or ERR2221389.contigs.RAST.CDS.812 or ERR2221389.contigs.RAST.CDS.3119 or ERR2221389.contigs.RAST.CDS.4400 or ERR2221389.contigs.RAST.CDS.5537 or ERR2221389.contigs.RAST.CDS.451 or ERR2221389.contigs.RAST.CDS.1673 or ERR2221389.contigs.RAST.CDS.3116 or ERR2221389.contigs.RAST.CDS.809 or ERR2221389.contigs.RAST.CDS.4616 or ERR2221389.contigs.RAST.CDS.963 or ERR2221389.contigs.RAST.CDS.4397 or ERR2221389.contigs.RAST.CDS.3297 or ERR2221389.contigs.RAST.CDS.2568 or ERR2221389.contigs.RAST.CDS.5078.
- L-alanyl-L-histidine [extracellular] + ATP [cytoplasm] + Water [cytoplasm] => ADP [cytoplasm] + L-alanyl-L-histidine [cytoplasm] + proton [cytoplasm] + hydrogenphosphate [cytoplasm]. L-alanyl-L-histidine transport via ABC system, encoded by ERR2221389.contigs.RAST.CDS.3661 or ERR2221389.contigs.RAST.CDS.4619 or ERR2221389.contigs.RAST.CDS.446 or ERR2221389.contigs.RAST.CDS.4661 or ERR2221389.contigs.RAST.CDS.5074 or ERR2221389.contigs.RAST.CDS.4401 or ERR2221389.contigs.RAST.CDS.1676 or ERR2221389.contigs.RAST.CDS.813 or ERR2221389.contigs.RAST.CDS.4598 or ERR2221389.contigs.RAST.CDS.2281 or ERR2221389.contigs.RAST.CDS.3120 or ERR2221389.contigs.RAST.CDS.3323 or ERR2221389.contigs.RAST.CDS.3118 or ERR2221389.contigs.RAST.CDS.5076 or ERR2221389.contigs.RAST.CDS.3119 or ERR2221389.contigs.RAST.CDS.4400 or ERR2221389.contigs.RAST.CDS.812 or ERR2221389.contigs.RAST.CDS.3660 or ERR2221389.contigs.RAST.CDS.4660 or ERR2221389.contigs.RAST.CDS.447 or ERR2221389.contigs.RAST.CDS.2280 or ERR2221389.contigs.RAST.CDS.5075 or ERR2221389.contigs.RAST.CDS.4597 or ERR2221389.contigs.RAST.CDS.2565 or ERR2221389.contigs.RAST.CDS.3322 or ERR2221389.contigs.RAST.CDS.451 or ERR2221389.contigs.RAST.CDS.5537 or ERR2221389.contigs.RAST.CDS.3116 or ERR2221389.contigs.RAST.CDS.809 or ERR2221389.contigs.RAST.CDS.4616 or ERR2221389.contigs.RAST.CDS.963 or ERR2221389.contigs.RAST.CDS.4397 or ERR2221389.contigs.RAST.CDS.3297 or ERR2221389.contigs.RAST.CDS.2568 or ERR2221389.contigs.RAST.CDS.5078 or ERR2221389.contigs.RAST.CDS.1673.
- L-alanyl-L-leucine [extracellular] + ATP [cytoplasm] + Water [cytoplasm] => ADP [cytoplasm] + L-alanyl-L-leucine [cytoplasm] + proton [cytoplasm] + hydrogenphosphate [cytoplasm]. L-alanyl-L-leucine transport via ABC system, encoded by ERR2221389.contigs.RAST.CDS.446 or ERR2221389.contigs.RAST.CDS.4619 or ERR2221389.contigs.RAST.CDS.3661 or ERR2221389.contigs.RAST.CDS.4661 or ERR2221389.contigs.RAST.CDS.5074 or ERR2221389.contigs.RAST.CDS.4401 or ERR2221389.contigs.RAST.CDS.3323 or ERR2221389.contigs.RAST.CDS.813 or ERR2221389.contigs.RAST.CDS.1676 or ERR2221389.contigs.RAST.CDS.2281 or ERR2221389.contigs.RAST.CDS.3120 or ERR2221389.contigs.RAST.CDS.4598 or ERR2221389.contigs.RAST.CDS.5076 or ERR2221389.contigs.RAST.CDS.3118 or ERR2221389.contigs.RAST.CDS.3660 or ERR2221389.contigs.RAST.CDS.4660 or ERR2221389.contigs.RAST.CDS.447 or ERR2221389.contigs.RAST.CDS.2280 or ERR2221389.contigs.RAST.CDS.5075 or ERR2221389.contigs.RAST.CDS.4597 or ERR2221389.contigs.RAST.CDS.2565 or ERR2221389.contigs.RAST.CDS.3322 or ERR2221389.contigs.RAST.CDS.3119 or ERR2221389.contigs.RAST.CDS.4400 or ERR2221389.contigs.RAST.CDS.812 or ERR2221389.contigs.RAST.CDS.5537 or ERR2221389.contigs.RAST.CDS.451 or ERR2221389.contigs.RAST.CDS.1673 or ERR2221389.contigs.RAST.CDS.963 or ERR2221389.contigs.RAST.CDS.4397 or ERR2221389.contigs.RAST.CDS.809 or ERR2221389.contigs.RAST.CDS.3116 or ERR2221389.contigs.RAST.CDS.4616 or ERR2221389.contigs.RAST.CDS.5078 or ERR2221389.contigs.RAST.CDS.3297 or ERR2221389.contigs.RAST.CDS.2568.
- L-alanyl-L-threonine [extracellular] + ATP [cytoplasm] + Water [cytoplasm] => ADP [cytoplasm] + L-alanyl-L-threonine [cytoplasm] + proton [cytoplasm] + hydrogenphosphate [cytoplasm]. L-alanyl-L-threonine transport via ABC system, encoded by ERR2221389.contigs.RAST.CDS.3323 or ERR2221389.contigs.RAST.CDS.1676 or ERR2221389.contigs.RAST.CDS.813 or ERR2221389.contigs.RAST.CDS.4598 or ERR2221389.contigs.RAST.CDS.2281 or ERR2221389.contigs.RAST.CDS.3120 or ERR2221389.contigs.RAST.CDS.3661 or ERR2221389.contigs.RAST.CDS.4619 or ERR2221389.contigs.RAST.CDS.446 or ERR2221389.contigs.RAST.CDS.4661 or ERR2221389.contigs.RAST.CDS.5074 or ERR2221389.contigs.RAST.CDS.4401 or ERR2221389.contigs.RAST.CDS.5076 or ERR2221389.contigs.RAST.CDS.3118 or ERR2221389.contigs.RAST.CDS.812 or ERR2221389.contigs.RAST.CDS.4400 or ERR2221389.contigs.RAST.CDS.3119 or ERR2221389.contigs.RAST.CDS.2565 or ERR2221389.contigs.RAST.CDS.3322 or ERR2221389.contigs.RAST.CDS.4597 or ERR2221389.contigs.RAST.CDS.5075 or ERR2221389.contigs.RAST.CDS.2280 or ERR2221389.contigs.RAST.CDS.4660 or ERR2221389.contigs.RAST.CDS.447 or ERR2221389.contigs.RAST.CDS.3660 or ERR2221389.contigs.RAST.CDS.451 or ERR2221389.contigs.RAST.CDS.5537 or ERR2221389.contigs.RAST.CDS.5078 or ERR2221389.contigs.RAST.CDS.3297 or ERR2221389.contigs.RAST.CDS.2568 or ERR2221389.contigs.RAST.CDS.963 or ERR2221389.contigs.RAST.CDS.4397 or ERR2221389.contigs.RAST.CDS.3116 or ERR2221389.contigs.RAST.CDS.809 or ERR2221389.contigs.RAST.CDS.4616 or ERR2221389.contigs.RAST.CDS.1673.
- Arbutin [extracellular] + Phosphoenolpyruvate [cytoplasm] => Arbutin 6-phosphate [cytoplasm] + Pyruvate [cytoplasm]. arbutin transport via PEP:Pyr PTS, encoded by ERR2221389.contigs.RAST.CDS.2798 and unknown genes.
- L-arabinose [extracellular] + ATP [cytoplasm] + Water [cytoplasm] => ADP [cytoplasm] + L-arabinose [cytoplasm] + proton [cytoplasm] + hydrogenphosphate [cytoplasm]. L-arabinose transport via ABC system (EC 3.6.3.17), encoded by ((ERR2221389.contigs.RAST.CDS.6075 or ERR2221389.contigs.RAST.CDS.3210 or ERR2221389.contigs.RAST.CDS.355 or ERR2221389.contigs.RAST.CDS.1186 or ERR2221389.contigs.RAST.CDS.89 or ERR2221389.contigs.RAST.CDS.4797 or ERR2221389.contigs.RAST.CDS.4557 or ERR2221389.contigs.RAST.CDS.173 or ERR2221389.contigs.RAST.CDS.530 or ERR2221389.contigs.RAST.CDS.5328 or ERR2221389.contigs.RAST.CDS.3105 or ERR2221389.contigs.RAST.CDS.3625 or ERR2221389.contigs.RAST.CDS.2923 or ERR2221389.contigs.RAST.CDS.5575 or ERR2221389.contigs.RAST.CDS.3750 or ERR2221389.contigs.RAST.CDS.3915 or ERR2221389.contigs.RAST.CDS.5322 or ERR2221389.contigs.RAST.CDS.1606 or ERR2221389.contigs.RAST.CDS.5227 or ERR2221389.contigs.RAST.CDS.5189 or ERR2221389.contigs.RAST.CDS.3830) and (ERR2221389.contigs.RAST.CDS.2583 or ERR2221389.contigs.RAST.CDS.952 or ERR2221389.contigs.RAST.CDS.2907 or ERR2221389.contigs.RAST.CDS.5572 or ERR2221389.contigs.RAST.CDS.619 or ERR2221389.contigs.RAST.CDS.1410 or ERR2221389.contigs.RAST.CDS.1652 or ERR2221389.contigs.RAST.CDS.3748) and (ERR2221389.contigs.RAST.CDS.3829 or ERR2221389.contigs.RAST.CDS.2924 or ERR2221389.contigs.RAST.CDS.5641 or ERR2221389.contigs.RAST.CDS.3104 or ERR2221389.contigs.RAST.CDS.785 or ERR2221389.contigs.RAST.CDS.5321 or ERR2221389.contigs.RAST.CDS.1238 or ERR2221389.contigs.RAST.CDS.3916 or ERR2221389.contigs.RAST.CDS.90 or ERR2221389.contigs.RAST.CDS.1578 or ERR2221389.contigs.RAST.CDS.987 or ERR2221389.contigs.RAST.CDS.4728 or ERR2221389.contigs.RAST.CDS.2906 or ERR2221389.contigs.RAST.CDS.5226 or ERR2221389.contigs.RAST.CDS.5574 or ERR2221389.contigs.RAST.CDS.1505 or ERR2221389.contigs.RAST.CDS.6074 or ERR2221389.contigs.RAST.CDS.671 or ERR2221389.contigs.RAST.CDS.757 or ERR2221389.contigs.RAST.CDS.1567 or ERR2221389.contigs.RAST.CDS.5764 or ERR2221389.contigs.RAST.CDS.5327 or ERR2221389.contigs.RAST.CDS.4556 or ERR2221389.contigs.RAST.CDS.5347 or ERR2221389.contigs.RAST.CDS.531 or ERR2221389.contigs.RAST.CDS.101 or ERR2221389.contigs.RAST.CDS.107 or ERR2221389.contigs.RAST.CDS.1460 or ERR2221389.contigs.RAST.CDS.4387 or ERR2221389.contigs.RAST.CDS.4499 or ERR2221389.contigs.RAST.CDS.5878 or ERR2221389.contigs.RAST.CDS.3624 or ERR2221389.contigs.RAST.CDS.4887 or ERR2221389.contigs.RAST.CDS.37 or ERR2221389.contigs.RAST.CDS.1411 or ERR2221389.contigs.RAST.CDS.910 or ERR2221389.contigs.RAST.CDS.419 or ERR2221389.contigs.RAST.CDS.3749 or ERR2221389.contigs.RAST.CDS.5862 or ERR2221389.contigs.RAST.CDS.1605 or ERR2221389.contigs.RAST.CDS.4796 or ERR2221389.contigs.RAST.CDS.950)) or ERR2221389.contigs.RAST.CDS.1127 or ERR2221389.contigs.RAST.CDS.920.
- ATP [cytoplasm] + Biotin [extracellular] + Water [cytoplasm] => ADP [cytoplasm] + Biotin [cytoplasm] + proton [cytoplasm] + hydrogenphosphate [cytoplasm]. Biotin transport via ABC system, encoded by ERR2221389.contigs.RAST.CDS.657.
- ATP [cytoplasm] + butanesulfonate [extracellular] + Water [cytoplasm] => ADP [cytoplasm] + butanesulfonate [cytoplasm] + proton [cytoplasm] + hydrogenphosphate [cytoplasm]. butanesulfonate transport via ABC system, encoded by (ERR2221389.contigs.RAST.CDS.5716 or ERR2221389.contigs.RAST.CDS.5715) and unknown genes.
- Butyrate [extracellular] + proton [extracellular] <=> Butyrate [cytoplasm] + proton [cytoplasm]. Butyrate Transport via Proton Symport, Reversible, encoded by ERR2221389.contigs.RAST.CDS.3936.
- calcium(2+) [extracellular] + proton [cytoplasm] => calcium(2+) [cytoplasm] + proton [extracellular]. Calcium transport via proton antiport, irreversible, no gene assigned.
- ATP [cytoplasm] + Cadmium [cytoplasm] + Water [cytoplasm] => ADP [cytoplasm] + Cadmium [extracellular] + proton [cytoplasm] + hydrogenphosphate [cytoplasm]. cadmium transport out via ABC system (EC 3.6.3.3, 3.6.3.46), encoded by ERR2221389.contigs.RAST.CDS.2968 or ERR2221389.contigs.RAST.CDS.3076 or ERR2221389.contigs.RAST.CDS.5777 or ERR2221389.contigs.RAST.CDS.4079.
- cellobiose [extracellular] + Phosphoenolpyruvate [cytoplasm] => 6-Phospho-beta-D-glucosyl-(1,4)-D-glucose [cytoplasm] + Pyruvate [cytoplasm]. cellobiose transport via PEPPyr PTS, encoded by ERR2221389.contigs.RAST.CDS.965 and unknown gene.
- ATP [cytoplasm] + L-cysteinylglycine [extracellular] + Water [cytoplasm] => ADP [cytoplasm] + L-cysteinylglycine [cytoplasm] + proton [cytoplasm] + hydrogenphosphate [cytoplasm]. L-cysteinylglycine transport via ABC system, encoded by ERR2221389.contigs.RAST.CDS.5074 or ERR2221389.contigs.RAST.CDS.4661 or ERR2221389.contigs.RAST.CDS.4401 or ERR2221389.contigs.RAST.CDS.446 or ERR2221389.contigs.RAST.CDS.4619 or ERR2221389.contigs.RAST.CDS.3661 or ERR2221389.contigs.RAST.CDS.2281 or ERR2221389.contigs.RAST.CDS.3120 or ERR2221389.contigs.RAST.CDS.4598 or ERR2221389.contigs.RAST.CDS.813 or ERR2221389.contigs.RAST.CDS.1676 or ERR2221389.contigs.RAST.CDS.3323 or ERR2221389.contigs.RAST.CDS.3118 or ERR2221389.contigs.RAST.CDS.5076 or ERR2221389.contigs.RAST.CDS.5075 or ERR2221389.contigs.RAST.CDS.447 or ERR2221389.contigs.RAST.CDS.4660 or ERR2221389.contigs.RAST.CDS.2280 or ERR2221389.contigs.RAST.CDS.3660 or ERR2221389.contigs.RAST.CDS.2565 or ERR2221389.contigs.RAST.CDS.3322 or ERR2221389.contigs.RAST.CDS.4597 or ERR2221389.contigs.RAST.CDS.4400 or ERR2221389.contigs.RAST.CDS.3119 or ERR2221389.contigs.RAST.CDS.812 or ERR2221389.contigs.RAST.CDS.5537 or ERR2221389.contigs.RAST.CDS.451 or ERR2221389.contigs.RAST.CDS.4397 or ERR2221389.contigs.RAST.CDS.963 or ERR2221389.contigs.RAST.CDS.4616 or ERR2221389.contigs.RAST.CDS.809 or ERR2221389.contigs.RAST.CDS.3116 or ERR2221389.contigs.RAST.CDS.5078 or ERR2221389.contigs.RAST.CDS.2568 or ERR2221389.contigs.RAST.CDS.3297 or ERR2221389.contigs.RAST.CDS.1673.
- Carbon dioxide [extracellular] <=> Carbon dioxide [cytoplasm]. CO2 Transporter via Diffusion, no gene assigned.
- Co2+ [cytoplasm] <=> Co2+ [extracellular]. cobalt transport in/out via permease (no H+), encoded by ERR2221389.contigs.RAST.CDS.2706.
- chromate [cytoplasm] + proton [extracellular] <=> chromate [extracellular] + proton [cytoplasm]. chromate transport out via proton antiport, encoded by ERR2221389.contigs.RAST.CDS.4461 or ERR2221389.contigs.RAST.CDS.4462.
- laurate [extracellular] <=> laurate [cytoplasm]. Fatty acid (dodecanoate) transport via facilitated irreversible diffusion, no gene assigned.
- ATP [cytoplasm] + Dextrin [extracellular] + Water [cytoplasm] => ADP [cytoplasm] + Dextrin [cytoplasm] + proton [cytoplasm] + hydrogenphosphate [cytoplasm]. Dextrin uptake via ABC transporter, no gene assigned.
- ATP [cytoplasm] + 2-deoxy-D-ribose [extracellular] + Water [cytoplasm] => ADP [cytoplasm] + 2-deoxy-D-ribose [cytoplasm] + proton [cytoplasm] + hydrogenphosphate [cytoplasm]. Deoxyribose transport via ABC system, encoded by unknown gene and (ERR2221389.contigs.RAST.CDS.3543 or ERR2221389.contigs.RAST.CDS.925 or ERR2221389.contigs.RAST.CDS.3695 or ERR2221389.contigs.RAST.CDS.5342 or ERR2221389.contigs.RAST.CDS.5343 or ERR2221389.contigs.RAST.CDS.5043 or ERR2221389.contigs.RAST.CDS.3113) and unknown gene and (ERR2221389.contigs.RAST.CDS.6084 or ERR2221389.contigs.RAST.CDS.4408 or ERR2221389.contigs.RAST.CDS.924 or ERR2221389.contigs.RAST.CDS.3694 or ERR2221389.contigs.RAST.CDS.5341 or ERR2221389.contigs.RAST.CDS.5042 or ERR2221389.contigs.RAST.CDS.5015 or ERR2221389.contigs.RAST.CDS.1312 or ERR2221389.contigs.RAST.CDS.3542 or ERR2221389.contigs.RAST.CDS.5505 or ERR2221389.contigs.RAST.CDS.3112 or ERR2221389.contigs.RAST.CDS.919 or ERR2221389.contigs.RAST.CDS.381).
- ATP [cytoplasm] + ethanesulfonate [extracellular] + Water [cytoplasm] => ADP [cytoplasm] + ethanesulfonate [cytoplasm] + proton [cytoplasm] + hydrogenphosphate [cytoplasm]. ethanesulfonate transport via ABC system, encoded by (ERR2221389.contigs.RAST.CDS.5715 or ERR2221389.contigs.RAST.CDS.5716) and unknown genes.
- ATP [cytoplasm] + Fe2+ [extracellular] + Water [cytoplasm] => ADP [cytoplasm] + Fe2+ [cytoplasm] + proton [cytoplasm] + hydrogenphosphate [cytoplasm]. iron (II) transport via ABC system, encoded by ERR2221389.contigs.RAST.CDS.1092 or ERR2221389.contigs.RAST.CDS.6015 or ERR2221389.contigs.RAST.CDS.1841.
- ATP [cytoplasm] + Fe3+ [extracellular] + Water [cytoplasm] => ADP [cytoplasm] + Fe3+ [cytoplasm] + proton [cytoplasm] + hydrogenphosphate [cytoplasm]. iron (III) transport via ABC system (EC 3.6.3.30), no gene assigned.
- ATP [cytoplasm] + Ferrichrome [extracellular] + Water [cytoplasm] => ADP [cytoplasm] + Ferrichrome [cytoplasm] + proton [cytoplasm] + hydrogenphosphate [cytoplasm]. Ferrichrome transport via ABC module, encoded by unknown gene and ERR2221389.contigs.RAST.CDS.4685 and ERR2221389.contigs.RAST.CDS.4683.
- Folate [extracellular] + proton [extracellular] <=> Folate [cytoplasm] + proton [cytoplasm]. Folate Transport via Proton Symport, no gene assigned.
- Formate [extracellular] <=> Formate [cytoplasm]. formate transport via diffusion, no gene assigned.
- D-Fructose [extracellular] + Phosphoenolpyruvate [cytoplasm] => D-Fructose 1-phosphate [cytoplasm] + Pyruvate [cytoplasm]. D-fructose transport via PEP:Pyr PTS, encoded by ERR2221389.contigs.RAST.CDS.2798 and ERR2221389.contigs.RAST.CDS.5991 and ERR2221389.contigs.RAST.CDS.5991 and ERR2221389.contigs.RAST.CDS.5991 and unknown gene.
- galactitol [extracellular] + Phosphoenolpyruvate [cytoplasm] => Galactitol 1-phosphate [cytoplasm] + Pyruvate [cytoplasm]. Galactitol transport via PEP:Pyr PTS, encoded by unknown genes and ERR2221389.contigs.RAST.CDS.2798.
- ATP [cytoplasm] + D-Galactose [extracellular] + Water [cytoplasm] => ADP [cytoplasm] + D-Galactose [cytoplasm] + proton [cytoplasm] + hydrogenphosphate [cytoplasm]. D-galactose transport via ABC system (EC 3.6.3.17), encoded by ERR2221389.contigs.RAST.CDS.297 and ERR2221389.contigs.RAST.CDS.292 and (ERR2221389.contigs.RAST.CDS.933 or ERR2221389.contigs.RAST.CDS.4977 or ERR2221389.contigs.RAST.CDS.291).
- D-Glucosamine [extracellular] + Phosphoenolpyruvate [cytoplasm] => D-Glucosamine 6-phosphate [cytoplasm] + Pyruvate [cytoplasm]. D-glucosamine transport via PEP:Pyr PTS, encoded by ERR2221389.contigs.RAST.CDS.2798 and unknown gene.
- ATP [cytoplasm] + D-glucose [extracellular] + Water [cytoplasm] => ADP [cytoplasm] + D-glucose [cytoplasm] + proton [cytoplasm] + hydrogenphosphate [cytoplasm]. D-glucose transport via ABC system (EC 3.6.3.17), encoded by ((ERR2221389.contigs.RAST.CDS.6075 or ERR2221389.contigs.RAST.CDS.3210 or ERR2221389.contigs.RAST.CDS.355 or ERR2221389.contigs.RAST.CDS.1186 or ERR2221389.contigs.RAST.CDS.89 or ERR2221389.contigs.RAST.CDS.4557 or ERR2221389.contigs.RAST.CDS.4797 or ERR2221389.contigs.RAST.CDS.530 or ERR2221389.contigs.RAST.CDS.173 or ERR2221389.contigs.RAST.CDS.5328 or ERR2221389.contigs.RAST.CDS.3105 or ERR2221389.contigs.RAST.CDS.3625 or ERR2221389.contigs.RAST.CDS.2923 or ERR2221389.contigs.RAST.CDS.5575 or ERR2221389.contigs.RAST.CDS.3915 or ERR2221389.contigs.RAST.CDS.3750 or ERR2221389.contigs.RAST.CDS.5322 or ERR2221389.contigs.RAST.CDS.1606 or ERR2221389.contigs.RAST.CDS.5227 or ERR2221389.contigs.RAST.CDS.5189 or ERR2221389.contigs.RAST.CDS.3830) and (ERR2221389.contigs.RAST.CDS.785 or ERR2221389.contigs.RAST.CDS.5641 or ERR2221389.contigs.RAST.CDS.3104 or ERR2221389.contigs.RAST.CDS.2924 or ERR2221389.contigs.RAST.CDS.3829 or ERR2221389.contigs.RAST.CDS.987 or ERR2221389.contigs.RAST.CDS.4728 or ERR2221389.contigs.RAST.CDS.3916 or ERR2221389.contigs.RAST.CDS.1578 or ERR2221389.contigs.RAST.CDS.90 or ERR2221389.contigs.RAST.CDS.1238 or ERR2221389.contigs.RAST.CDS.5321 or ERR2221389.contigs.RAST.CDS.5574 or ERR2221389.contigs.RAST.CDS.5226 or ERR2221389.contigs.RAST.CDS.2906 or ERR2221389.contigs.RAST.CDS.5764 or ERR2221389.contigs.RAST.CDS.5327 or ERR2221389.contigs.RAST.CDS.1567 or ERR2221389.contigs.RAST.CDS.757 or ERR2221389.contigs.RAST.CDS.1505 or ERR2221389.contigs.RAST.CDS.6074 or ERR2221389.contigs.RAST.CDS.671 or ERR2221389.contigs.RAST.CDS.107 or ERR2221389.contigs.RAST.CDS.101 or ERR2221389.contigs.RAST.CDS.5347 or ERR2221389.contigs.RAST.CDS.4556 or ERR2221389.contigs.RAST.CDS.531 or ERR2221389.contigs.RAST.CDS.5878 or ERR2221389.contigs.RAST.CDS.4499 or ERR2221389.contigs.RAST.CDS.4387 or ERR2221389.contigs.RAST.CDS.1460 or ERR2221389.contigs.RAST.CDS.419 or ERR2221389.contigs.RAST.CDS.910 or ERR2221389.contigs.RAST.CDS.1411 or ERR2221389.contigs.RAST.CDS.37 or ERR2221389.contigs.RAST.CDS.4887 or ERR2221389.contigs.RAST.CDS.3624 or ERR2221389.contigs.RAST.CDS.950 or ERR2221389.contigs.RAST.CDS.4796 or ERR2221389.contigs.RAST.CDS.1605 or ERR2221389.contigs.RAST.CDS.5862 or ERR2221389.contigs.RAST.CDS.3749) and (ERR2221389.contigs.RAST.CDS.3748 or ERR2221389.contigs.RAST.CDS.1652 or ERR2221389.contigs.RAST.CDS.619 or ERR2221389.contigs.RAST.CDS.5572 or ERR2221389.contigs.RAST.CDS.1410 or ERR2221389.contigs.RAST.CDS.2907 or ERR2221389.contigs.RAST.CDS.2583 or ERR2221389.contigs.RAST.CDS.952)) or ERR2221389.contigs.RAST.CDS.1127.
- D-glucose [extracellular] + Phosphoenolpyruvate [cytoplasm] => D-Glucose 6-phosphate [cytoplasm] + Pyruvate [cytoplasm]. D-glucose transport via PEP:Pyr PTS, encoded by unknown gene and ERR2221389.contigs.RAST.CDS.2798 and unknown genes.
- L-glutamate [extracellular] + proton [extracellular] <=> L-glutamate [cytoplasm] + proton [cytoplasm]. L-glutamate transport via proton symport, reversible, encoded by ERR2221389.contigs.RAST.CDS.2002.
- ATP [cytoplasm] + Glycyl-L-asparagine [extracellular] + Water [cytoplasm] => ADP [cytoplasm] + Glycyl-L-asparagine [cytoplasm] + proton [cytoplasm] + hydrogenphosphate [cytoplasm]. Glycyl-L-asparagine transport via ABC system, encoded by ERR2221389.contigs.RAST.CDS.4619 or ERR2221389.contigs.RAST.CDS.3661 or ERR2221389.contigs.RAST.CDS.446 or ERR2221389.contigs.RAST.CDS.4401 or ERR2221389.contigs.RAST.CDS.5074 or ERR2221389.contigs.RAST.CDS.4661 or ERR2221389.contigs.RAST.CDS.3323 or ERR2221389.contigs.RAST.CDS.1676 or ERR2221389.contigs.RAST.CDS.813 or ERR2221389.contigs.RAST.CDS.4598 or ERR2221389.contigs.RAST.CDS.2281 or ERR2221389.contigs.RAST.CDS.3120 or ERR2221389.contigs.RAST.CDS.3118 or ERR2221389.contigs.RAST.CDS.5076 or ERR2221389.contigs.RAST.CDS.4400 or ERR2221389.contigs.RAST.CDS.3119 or ERR2221389.contigs.RAST.CDS.812 or ERR2221389.contigs.RAST.CDS.5075 or ERR2221389.contigs.RAST.CDS.2280 or ERR2221389.contigs.RAST.CDS.4660 or ERR2221389.contigs.RAST.CDS.447 or ERR2221389.contigs.RAST.CDS.3660 or ERR2221389.contigs.RAST.CDS.2565 or ERR2221389.contigs.RAST.CDS.3322 or ERR2221389.contigs.RAST.CDS.4597 or ERR2221389.contigs.RAST.CDS.5537 or ERR2221389.contigs.RAST.CDS.451 or ERR2221389.contigs.RAST.CDS.4616 or ERR2221389.contigs.RAST.CDS.3116 or ERR2221389.contigs.RAST.CDS.809 or ERR2221389.contigs.RAST.CDS.4397 or ERR2221389.contigs.RAST.CDS.963 or ERR2221389.contigs.RAST.CDS.2568 or ERR2221389.contigs.RAST.CDS.3297 or ERR2221389.contigs.RAST.CDS.5078 or ERR2221389.contigs.RAST.CDS.1673.
- ATP [cytoplasm] + Glycyl-L-aspartate [extracellular] + Water [cytoplasm] => ADP [cytoplasm] + Glycyl-L-aspartate [cytoplasm] + proton [cytoplasm] + hydrogenphosphate [cytoplasm]. Glycyl-L-aspartate transport via ABC system, encoded by ERR2221389.contigs.RAST.CDS.4661 or ERR2221389.contigs.RAST.CDS.5074 or ERR2221389.contigs.RAST.CDS.4401 or ERR2221389.contigs.RAST.CDS.446 or ERR2221389.contigs.RAST.CDS.4619 or ERR2221389.contigs.RAST.CDS.3661 or ERR2221389.contigs.RAST.CDS.3120 or ERR2221389.contigs.RAST.CDS.2281 or ERR2221389.contigs.RAST.CDS.4598 or ERR2221389.contigs.RAST.CDS.813 or ERR2221389.contigs.RAST.CDS.1676 or ERR2221389.contigs.RAST.CDS.3323 or ERR2221389.contigs.RAST.CDS.3118 or ERR2221389.contigs.RAST.CDS.5076 or ERR2221389.contigs.RAST.CDS.812 or ERR2221389.contigs.RAST.CDS.3119 or ERR2221389.contigs.RAST.CDS.4400 or ERR2221389.contigs.RAST.CDS.4597 or ERR2221389.contigs.RAST.CDS.3322 or ERR2221389.contigs.RAST.CDS.2565 or ERR2221389.contigs.RAST.CDS.3660 or ERR2221389.contigs.RAST.CDS.5075 or ERR2221389.contigs.RAST.CDS.447 or ERR2221389.contigs.RAST.CDS.4660 or ERR2221389.contigs.RAST.CDS.2280 or ERR2221389.contigs.RAST.CDS.5537 or ERR2221389.contigs.RAST.CDS.451 or ERR2221389.contigs.RAST.CDS.2568 or ERR2221389.contigs.RAST.CDS.3297 or ERR2221389.contigs.RAST.CDS.5078 or ERR2221389.contigs.RAST.CDS.4616 or ERR2221389.contigs.RAST.CDS.809 or ERR2221389.contigs.RAST.CDS.3116 or ERR2221389.contigs.RAST.CDS.4397 or ERR2221389.contigs.RAST.CDS.963 or ERR2221389.contigs.RAST.CDS.1673.
- ATP [cytoplasm] + Glycerol 3-phosphate [extracellular] + Water [cytoplasm] => ADP [cytoplasm] + Glycerol 3-phosphate [cytoplasm] + proton [cytoplasm] + hydrogenphosphate [cytoplasm]. sn-Glycerol 3-phosphate transport via ABC system (EC 3.6.3.20), encoded by ERR2221389.contigs.RAST.CDS.4764 or ERR2221389.contigs.RAST.CDS.4132 or ERR2221389.contigs.RAST.CDS.4678 or ERR2221389.contigs.RAST.CDS.4470 or ERR2221389.contigs.RAST.CDS.4761 or ERR2221389.contigs.RAST.CDS.4702 or ERR2221389.contigs.RAST.CDS.3141 or ERR2221389.contigs.RAST.CDS.4762 or ERR2221389.contigs.RAST.CDS.4763.
- ATP [cytoplasm] + Gly-Cys [extracellular] + Water [cytoplasm] => ADP [cytoplasm] + Gly-Cys [cytoplasm] + proton [cytoplasm] + hydrogenphosphate [cytoplasm]. Gly-Cys ABC transporter, encoded by ERR2221389.contigs.RAST.CDS.4661 or ERR2221389.contigs.RAST.CDS.5074 or ERR2221389.contigs.RAST.CDS.4401 or ERR2221389.contigs.RAST.CDS.4619 or ERR2221389.contigs.RAST.CDS.3661 or ERR2221389.contigs.RAST.CDS.446 or ERR2221389.contigs.RAST.CDS.4598 or ERR2221389.contigs.RAST.CDS.2281 or ERR2221389.contigs.RAST.CDS.3120 or ERR2221389.contigs.RAST.CDS.1676 or ERR2221389.contigs.RAST.CDS.813 or ERR2221389.contigs.RAST.CDS.3323 or ERR2221389.contigs.RAST.CDS.5076 or ERR2221389.contigs.RAST.CDS.3118 or ERR2221389.contigs.RAST.CDS.4400 or ERR2221389.contigs.RAST.CDS.3119 or ERR2221389.contigs.RAST.CDS.812 or ERR2221389.contigs.RAST.CDS.4660 or ERR2221389.contigs.RAST.CDS.2280 or ERR2221389.contigs.RAST.CDS.447 or ERR2221389.contigs.RAST.CDS.5075 or ERR2221389.contigs.RAST.CDS.3660 or ERR2221389.contigs.RAST.CDS.2565 or ERR2221389.contigs.RAST.CDS.3322 or ERR2221389.contigs.RAST.CDS.4597 or ERR2221389.contigs.RAST.CDS.5537 or ERR2221389.contigs.RAST.CDS.451 or ERR2221389.contigs.RAST.CDS.1673 or ERR2221389.contigs.RAST.CDS.963 or ERR2221389.contigs.RAST.CDS.4397 or ERR2221389.contigs.RAST.CDS.3116 or ERR2221389.contigs.RAST.CDS.809 or ERR2221389.contigs.RAST.CDS.4616 or ERR2221389.contigs.RAST.CDS.5078 or ERR2221389.contigs.RAST.CDS.3297 or ERR2221389.contigs.RAST.CDS.2568.
- ATP [cytoplasm] + Glycyl-L-glutamine [extracellular] + Water [cytoplasm] => ADP [cytoplasm] + Glycyl-L-glutamine [cytoplasm] + proton [cytoplasm] + hydrogenphosphate [cytoplasm]. Glycyl-L-glutamine transport via ABC system, encoded by ERR2221389.contigs.RAST.CDS.3323 or ERR2221389.contigs.RAST.CDS.813 or ERR2221389.contigs.RAST.CDS.1676 or ERR2221389.contigs.RAST.CDS.2281 or ERR2221389.contigs.RAST.CDS.3120 or ERR2221389.contigs.RAST.CDS.4598 or ERR2221389.contigs.RAST.CDS.446 or ERR2221389.contigs.RAST.CDS.4619 or ERR2221389.contigs.RAST.CDS.3661 or ERR2221389.contigs.RAST.CDS.5074 or ERR2221389.contigs.RAST.CDS.4401 or ERR2221389.contigs.RAST.CDS.4661 or ERR2221389.contigs.RAST.CDS.3118 or ERR2221389.contigs.RAST.CDS.5076 or ERR2221389.contigs.RAST.CDS.812 or ERR2221389.contigs.RAST.CDS.3119 or ERR2221389.contigs.RAST.CDS.4400 or ERR2221389.contigs.RAST.CDS.4597 or ERR2221389.contigs.RAST.CDS.2565 or ERR2221389.contigs.RAST.CDS.3322 or ERR2221389.contigs.RAST.CDS.3660 or ERR2221389.contigs.RAST.CDS.5075 or ERR2221389.contigs.RAST.CDS.447 or ERR2221389.contigs.RAST.CDS.4660 or ERR2221389.contigs.RAST.CDS.2280 or ERR2221389.contigs.RAST.CDS.5537 or ERR2221389.contigs.RAST.CDS.451 or ERR2221389.contigs.RAST.CDS.3297 or ERR2221389.contigs.RAST.CDS.2568 or ERR2221389.contigs.RAST.CDS.5078 or ERR2221389.contigs.RAST.CDS.809 or ERR2221389.contigs.RAST.CDS.3116 or ERR2221389.contigs.RAST.CDS.4616 or ERR2221389.contigs.RAST.CDS.963 or ERR2221389.contigs.RAST.CDS.4397 or ERR2221389.contigs.RAST.CDS.1673.

Subsystem: Transport, extracellular